Pathway: Phenylalanine, tyrosine and tryptophan biosynthesis - Metabacillus endolithicus
KEGG pathway menl00400
Organism: Metabacillus endolithicus (Prokaryotes > Bacteria > Bacilli > Metabacillus)
The steps and any description are KEGG's general ones. This genome's genes are matched to them by orthology.
Class: Metabolism > Amino acid metabolism

Shikimate pathway, phosphoenolpyruvate + erythrose-4P => chorismate (module M00022, partly present):
1) Phosphoenolpyruvate + D-Erythrose 4-phosphate => 2-Dehydro-3-deoxy-D-arabino-heptonate 7-phosphate. Phosphoenolpyruvate + D-Erythrose 4-phosphate + H2O <=> 2-Dehydro-3-deoxy-D-arabino-heptonate 7-phosphate + Orthophosphate (R01826, EC 2.5.1.54). Catalysed by 3-deoxy-7-phosphoheptulonate synthase / chorismate mutase: MVE64_07280.
2) 2-Dehydro-3-deoxy-D-arabino-heptonate 7-phosphate => 3-Dehydroquinate. Reaction R03083. No gene is listed for this step.
3) 3-Dehydroquinate <=> 3-Dehydroshikimate. 3-Dehydroquinate <=> 3-Dehydroshikimate + H2O (R03084, EC 4.2.1.10). Catalysed by 3-dehydroquinate dehydratase II: aroQ (MVE64_05040).
4) 3-Dehydroshikimate <=> Shikimate. Shikimate + NADP+ <=> 3-Dehydroshikimate + NADPH + H+ (R02413, EC 1.1.1.25). Catalysed by shikimate dehydrogenase: aroE (MVE64_06015).
5) Shikimate => Shikimate 3-phosphate. ATP + Shikimate <=> ADP + Shikimate 3-phosphate (R02412, EC 2.7.1.71). Catalysed by shikimate kinase: MVE64_05460.
6) Shikimate 3-phosphate <=> 5-O-(1-Carboxyvinyl)-3-phosphoshikimate. Phosphoenolpyruvate + Shikimate 3-phosphate <=> Orthophosphate + 5-O-(1-Carboxyvinyl)-3-phosphoshikimate (R03460, EC 2.5.1.19). Catalysed by 3-phosphoshikimate 1-carboxyvinyltransferase: aroA (MVE64_04100).
7) 5-O-(1-Carboxyvinyl)-3-phosphoshikimate => Chorismate. 5-O-(1-Carboxyvinyl)-3-phosphoshikimate <=> Chorismate + Orthophosphate (R01714, EC 4.2.3.5). Catalysed by chorismate synthase: aroC (MVE64_04155).

Tryptophan biosynthesis, chorismate => tryptophan (module M00023, partly present):
1) Chorismate => Anthranilate. Chorismate + Ammonia <=> Anthranilate + Pyruvate + H2O (R00985, EC 4.1.3.27). Catalysed by anthranilate synthase component I: trpE (MVE64_04140). Alternatively: Chorismate + L-Glutamine <=> Anthranilate + Pyruvate + L-Glutamate (R00986, EC 4.1.3.27). Catalysed by anthranilate synthase component I: trpE.
2) Anthranilate <=> N-(5-Phospho-D-ribosyl)anthranilate. N-(5-Phospho-D-ribosyl)anthranilate + Diphosphate <=> Anthranilate + 5-Phospho-alpha-D-ribose 1-diphosphate (R01073, EC 2.4.2.18). Catalysed by anthranilate phosphoribosyltransferase: trpD (MVE64_04135).
3) N-(5-Phospho-D-ribosyl)anthranilate <=> 1-(2-Carboxyphenylamino)-1-deoxy-D-ribulose 5-phosphate (R03509, EC 5.3.1.24). Catalysed by phosphoribosylanthranilate isomerase: MVE64_04125.
4) 1-(2-Carboxyphenylamino)-1-deoxy-D-ribulose 5-phosphate <=> Indoleglycerol phosphate. 1-(2-Carboxyphenylamino)-1-deoxy-D-ribulose 5-phosphate <=> Indoleglycerol phosphate + CO2 + H2O (R03508, EC 4.1.1.48). Catalysed by indole-3-glycerol phosphate synthase: trpC (MVE64_04130).
5) Indoleglycerol phosphate <=> L-Tryptophan. L-Serine + Indoleglycerol phosphate <=> L-Tryptophan + D-Glyceraldehyde 3-phosphate + H2O (R02722, EC 4.2.1.20). Catalysed by tryptophan synthase alpha chain: trpA (MVE64_04115); tryptophan synthase beta chain: trpB (MVE64_04120).

Further reactions:
* Chorismate <=> Prephenate (R01715, EC 5.4.99.5). Catalysed by chorismate mutase: aroH (MVE64_04145); 3-deoxy-7-phosphoheptulonate synthase / chorismate mutase: MVE64_07280.
* Phenylpyruvate <=> L-Phenylalanine. L-Phenylalanine + 2-Oxoglutarate <=> Phenylpyruvate + L-Glutamate (R00694, EC 2.6.1.9). Catalysed by histidinol-phosphate aminotransferase: hisC (MVE64_04110).
* 3-(4-Hydroxyphenyl)pyruvate <=> L-Tyrosine. L-Tyrosine + 2-Oxoglutarate <=> 3-(4-Hydroxyphenyl)pyruvate + L-Glutamate (R00734, EC 2.6.1.9). Catalysed by histidinol-phosphate aminotransferase: hisC.
* Indoleglycerol phosphate <=> Indole. Indoleglycerol phosphate <=> Indole + D-Glyceraldehyde 3-phosphate (R02340, EC 4.2.1.20). Catalysed by tryptophan synthase alpha chain: trpA; tryptophan synthase beta chain: trpB.
* Indole => L-Tryptophan. L-Serine + Indole <=> L-Tryptophan + H2O (R00674, EC 4.2.1.20). Catalysed by tryptophan synthase alpha chain: trpA; tryptophan synthase beta chain: trpB.
* 6-Deoxy-5-ketofructose 1-phosphate + L-Aspartate 4-semialdehyde => 2-Amino-3,7-dideoxy-D-threo-hept-6-ulosonic acid. L-Aspartate 4-semialdehyde + 6-Deoxy-5-ketofructose 1-phosphate <=> 2-Amino-3,7-dideoxy-D-threo-hept-6-ulosonic acid + Hydroxypyruvaldehyde phosphate (R08568, EC 2.2.1.10). Catalysed by fructose-bisphosphate aldolase / 2-amino-3,7-dideoxy-D-threo-hept-6-ulosonate synthase: MVE64_03145.
